EMBL GEMs Streptomyces prasinopilosus NRRL B 2711: Central Metabolism
Organism: Streptomyces prasinopilosus NRRL B 2711
6 reactions and 11 genes.
The model file names no subsystems; reactions are grouped by the subsystem or pathway that their identifiers have in BiGG, VMH, KEGG or MetaCyc, so a group may be only a fragment of its pathway.

1. Fumarate reductase / succinate dehydrogenase (irreversible) (periplasmic, membrane potential dissipating) (FRD2rpp)
   Menaquinone 8 [cytosol] + Succinate [cytosol] + 2 H+ [periplasm] -> Fumarate [cytosol] + 2 H+ [cytosol] + Menaquinol 8 [cytosol]
   Genes: WP_055571466.1 and WP_055571467.1 and WP_055571468.1

2. Glycerol-3-phosphate dehydrogenase (FAD) (G3PD), EC 1.1.99.5
   FAD + Glycerol 3-phosphate -> Dihydroxyacetone phosphate + FADH2  (cytosol)
   Genes: WP_055571184.1

3. Gamma-hydroxybutyrate dehydrogenase (NADPH) (GHBDHy), EC 1.1.1.-, 1.1.1.
   H+ + NADPH + Succinic semialdehyde <-> Gamma-hydroxybutyrate + NADP+  (cytosol)
   Genes: WP_055693952.1

4. Isobutyryl-CoA mutase (IBTMr), EC 5.4.99.13
   Butanoyl-CoA <-> Isobutyryl-CoA  (cytosol)
   Genes: WP_055570954.1 and WP_055574335.1

5. Inositol 2-dehydrogenase (INS2D), EC 1.1.1.18
   Myo-Inositol + NAD+ -> H+ + NADH + 2-Inosose  (cytosol)
   Genes: WP_055694036.1 or WP_055694129.1 or WP_055695200.1

6. Pyruvate,phosphate dikinase. (PPDK), EC 2.7.9.1
   ATP + Phosphate + Pyruvate -> AMP + H+ + Phosphoenolpyruvate + Diphosphate  (cytosol)
   Genes: WP_099048854.1

Genes: WP_055571466.1, WP_055571467.1, WP_055571468.1, WP_055571184.1, WP_055693952.1, WP_055570954.1, WP_055574335.1, WP_055694036.1, WP_055694129.1, WP_055695200.1, WP_099048854.1